L-serine biosynthesis in Zobellella endophytica

Class: Amino-acid biosynthesis. Proteins placed by automatic annotation (unreviewed entries).

Sub-pathway: L-serine from 3-phospho-D-glycerate
Step 1 of 3: phosphoglycerate dehydrogenase (EC 1.1.1.95); 2-oxoglutarate reductase (EC 1.1.1.399). Genes: C7H85_00020 (A0A2P7RAN3)
  (2R)-3-phosphoglycerate + NAD(+) = 3-phosphooxypyruvate + NADH + H(+) [RHEA:12641]
  (R)-2-hydroxyglutarate + NAD(+) = 2-oxoglutarate + NADH + H(+) [RHEA:49612]
Step 2 of 3: phosphoserine transaminase (EC 2.6.1.52). Genes: serC (C7H85_05070, A0A2P7RD40)
  O-phospho-L-serine + 2-oxoglutarate = 3-phosphooxypyruvate + L-glutamate [RHEA:14329]
  4-(phosphooxy)-L-threonine + 2-oxoglutarate = (R)-3-hydroxy-2-oxo-4-phosphooxybutanoate + L-glutamate [RHEA:16573]
Step 3 of 3: phosphoserine phosphatase (EC 3.1.3.3). Genes: serB (C7H85_15010, A0A2P7R1G2)
  O-phospho-D-serine + H2O = D-serine + phosphate [RHEA:24873]
  O-phospho-L-serine + H2O = L-serine + phosphate [RHEA:21208]
